Clusters of the STRING functional association network
Organism: Cajanus cajan

Formation of cytoplasmic translation initiation complex: KK1_043450, KK1_036375, KK1_031927, KK1_031754, KK1_029584, KK1_001530, KK1_003860, KK1_004070, KK1_017467, KK1_019471, KK1_019608, KK1_011390, KK1_011409, KK1_012440, KK1_023802, KK1_010021, KK1_010663, KK1_010917, KK1_010898, KK1_011155, KK1_005591, KK1_006338, KK1_020054, KK1_021447, KK1_049695
ANK repeat: KK1_040704, KK1_031881, KK1_026699, KK1_026404, KK1_014006, KK1_016516, KK1_012942, KK1_012944, KK1_010046, KK1_007590, KK1_020234
ANK repeat: KK1_040704, KK1_026699, KK1_016516, KK1_012944, KK1_020234
Eukaryotic 43S preinitiation complex: KK1_043450, KK1_036375, KK1_031754, KK1_029584, KK1_003860, KK1_004070, KK1_017467, KK1_019471, KK1_011390, KK1_011409, KK1_012440, KK1_023802, KK1_010021, KK1_010663, KK1_010898, KK1_011155, KK1_005591, KK1_006338, KK1_020054, KK1_021447
PapD-like superfamily, and Regulation of salicylic acid mediated signaling pathway: KK1_035738, KK1_000435, KK1_010007, KK1_010780, KK1_005311
Ion channel, and Borate transport: KK1_042309, KK1_042311, KK1_027065, KK1_003460, KK1_010045, KK1_011020
Eukaryotic 43S preinitiation complex: KK1_043450, KK1_031754, KK1_029584, KK1_004070, KK1_017467, KK1_019471, KK1_011409, KK1_012440, KK1_010021, KK1_010663, KK1_010898, KK1_006338, KK1_020054, KK1_021447
Mixed, incl. Potassium channel KAT/AKT, and Rejection of pollen from other species: KK1_038686, KK1_035975, KK1_035741, KK1_035740, KK1_025400, KK1_025401
Eukaryotic 43S preinitiation complex: KK1_043450, KK1_031754, KK1_004070, KK1_017467, KK1_019471, KK1_011409, KK1_012440, KK1_006338
Central cylinder, and Regulation of NF-kappa B signaling: KK1_044708, KK1_031468, KK1_001060, KK1_002896, KK1_012516
Phosphate bond hydrolysis by NUDT proteins, and DHHC palmitoyltransferase: KK1_043561, KK1_041071, KK1_039882, KK1_028479, KK1_026874, KK1_026877, KK1_024318, KK1_000705, KK1_001657, KK1_003601, KK1_023106, KK1_023546, KK1_016780, KK1_019086, KK1_013458, KK1_022061, KK1_020986
Peptidase family M49, and NUDIX hydrolase: KK1_028479, KK1_026874, KK1_026877, KK1_024318, KK1_022061
DHHC palmitoyltransferase: KK1_043561, KK1_041071, KK1_039882, KK1_000705, KK1_003601
Mostly uncharacterized, incl. Domain of unknown function (DUF4378), and Protein of unknown function DUF688: KK1_045653, KK1_045654, KK1_045562, KK1_045338, KK1_043904, KK1_041998, KK1_042010, KK1_041110, KK1_039371, KK1_038577, KK1_038300, KK1_037345, KK1_036453, KK1_034470, KK1_033676, KK1_032739, KK1_032568, KK1_031306, KK1_031307, KK1_030931, KK1_030873, KK1_030491, KK1_028729, KK1_027827, KK1_027856, KK1_027585, KK1_027421, KK1_024806, KK1_001211, KK1_001681, KK1_002588, KK1_002941, KK1_013952, KK1_015328, KK1_015332, KK1_023102, KK1_023211, KK1_023245, KK1_016069, KK1_016080, KK1_016130, KK1_018078, KK1_011529, KK1_012037, KK1_012841, KK1_013107, KK1_013286, KK1_022150, KK1_010081, KK1_010539, KK1_010953, KK1_005420, KK1_007019, KK1_007029, KK1_007499, KK1_007999, KK1_019812, KK1_020322, KK1_021021, KK1_021464
Mixed, incl. Domain of unknown function (DUF4378), and Protein of unknown function DUF688: KK1_045653, KK1_045654, KK1_045562, KK1_045338, KK1_043904, KK1_041998, KK1_042010, KK1_039371, KK1_038577, KK1_038300, KK1_037345, KK1_036453, KK1_033676, KK1_032739, KK1_032568, KK1_031307, KK1_030931, KK1_030873, KK1_030491, KK1_028729, KK1_027856, KK1_027421, KK1_001211, KK1_001681, KK1_002588, KK1_002941, KK1_013952, KK1_015332, KK1_023102, KK1_023211, KK1_023245, KK1_016069, KK1_016130, KK1_011529, KK1_012841, KK1_013107, KK1_013286, KK1_022150, KK1_010081, KK1_010539, KK1_010953, KK1_005420, KK1_007019, KK1_007029, KK1_007499, KK1_019812, KK1_020322, KK1_021021
Mixed, incl. Domain of unknown function (DUF4378), and Protein of unknown function DUF688: KK1_045653, KK1_045654, KK1_045562, KK1_045338, KK1_043904, KK1_041998, KK1_042010, KK1_039371, KK1_038577, KK1_038300, KK1_037345, KK1_036453, KK1_032739, KK1_032568, KK1_031307, KK1_030931, KK1_030873, KK1_030491, KK1_028729, KK1_027856, KK1_027421, KK1_001681, KK1_002941, KK1_013952, KK1_015332, KK1_023102, KK1_023211, KK1_023245, KK1_016069, KK1_016130, KK1_011529, KK1_013107, KK1_013286, KK1_022150, KK1_010081, KK1_010539, KK1_010953, KK1_005420, KK1_007499, KK1_019812, KK1_020322, KK1_021021
Mixed, incl. Domain of unknown function (DUF4378), and Protein of unknown function DUF688: KK1_045653, KK1_045562, KK1_045338, KK1_041998, KK1_042010, KK1_038577, KK1_038300, KK1_037345, KK1_032739, KK1_032568, KK1_031307, KK1_030931, KK1_030873, KK1_030491, KK1_027856, KK1_027421, KK1_001681, KK1_002941, KK1_013952, KK1_015332, KK1_023102, KK1_023211, KK1_016130, KK1_011529, KK1_013107, KK1_013286, KK1_010081, KK1_010539, KK1_005420, KK1_007499, KK1_019812, KK1_020322, KK1_021021
Mostly uncharacterized, incl. Domain of unknown function DUF4378, and Shugoshin, plant: KK1_045653, KK1_045338, KK1_042010, KK1_038577, KK1_038300, KK1_031307, KK1_030931, KK1_030873, KK1_030491, KK1_027421, KK1_001681, KK1_002941, KK1_013952, KK1_015332, KK1_023102, KK1_016130, KK1_011529, KK1_010081, KK1_005420, KK1_019812, KK1_020322, KK1_021021
Mostly uncharacterized, incl. Methyl-CpG-binding domain-containing protein 8, and GROWING PLUS-END TRACKING 1/2: KK1_045653, KK1_045338, KK1_042010, KK1_030491, KK1_027421, KK1_001681, KK1_011529, KK1_010081, KK1_005420, KK1_019812, KK1_021021
Mixed, incl. Methyl-CpG-binding domain-containing protein 8, and GROWING PLUS-END TRACKING 1/2: KK1_045338, KK1_027421, KK1_001681, KK1_010081, KK1_019812, KK1_021021
Mixed, incl. Shugoshin, plant, and Protein LONGIFOLIA 1/2: KK1_030931, KK1_030873, KK1_015332, KK1_023102, KK1_016130
Domain of unknown function (DUF4378), and Protein of unknown function DUF688: KK1_045562, KK1_041998, KK1_037345, KK1_032739, KK1_032568, KK1_027856, KK1_023211, KK1_013107, KK1_013286, KK1_010539, KK1_007499
Mixed, incl. Protein TRM32-like, and Low-temperature-induced 78kDa/65kDa: KK1_045562, KK1_041998, KK1_023211, KK1_013286, KK1_007499
Mixed, incl. U1-like zinc finger, and FBD domain: KK1_045654, KK1_043904, KK1_039371, KK1_036453, KK1_016069, KK1_022150
Mixed, incl. Leucine Rich Repeat, and Protein BPS1, chloroplastic: KK1_033676, KK1_001211, KK1_002588, KK1_012841, KK1_007019
Mixed, incl. Peptidyl-threonine modification, and Nucleus organization: KK1_041110, KK1_034470, KK1_031306, KK1_015328, KK1_016080, KK1_007999
Mixed, incl. Uncharacterized protein At4g38062-like, and G-box-binding factor-like: KK1_002944, KK1_003885, KK1_017642, KK1_010346, KK1_019965
Mostly uncharacterized, incl. Zinc finger protein 3-like, and CO/COL/TOC1, conserved site: KK1_043242, KK1_042006, KK1_039441, KK1_039309, KK1_039183, KK1_036735, KK1_031332, KK1_030403, KK1_029831, KK1_028690, KK1_027715, KK1_026847, KK1_002060, KK1_002892, KK1_015532, KK1_017261, KK1_018477, KK1_019178, KK1_012617, KK1_012773, KK1_013430, KK1_008982, KK1_011090, KK1_005356, KK1_006903, KK1_020658
Mostly uncharacterized, incl. Zinc finger protein 3-like, and Ovate protein family: KK1_043242, KK1_042006, KK1_039309, KK1_039183, KK1_036735, KK1_031332, KK1_030403, KK1_029831, KK1_026847, KK1_002060, KK1_002892, KK1_015532, KK1_017261, KK1_018477, KK1_019178, KK1_012617, KK1_012773, KK1_008982, KK1_011090, KK1_005356, KK1_020658
Mostly uncharacterized, incl. Zinc finger protein 3-like, and AT4G37440-like: KK1_043242, KK1_042006, KK1_039183, KK1_031332, KK1_030403, KK1_026847, KK1_002060, KK1_002892, KK1_015532, KK1_018477, KK1_019178, KK1_012617, KK1_008982, KK1_011090, KK1_005356, KK1_020658
Mixed, incl. Methyl-CpG-binding domain-containing protein 13-like, and CYC/TB1, R domain: KK1_043242, KK1_042006, KK1_039183, KK1_019178, KK1_012617, KK1_008982, KK1_005356, KK1_020658
Mixed, incl. Protein BRANCHLESS TRICHOME-like, and Growth-regulating factor: KK1_039309, KK1_036735, KK1_029831, KK1_017261, KK1_012773
Mixed, incl. Plant calmodulin-binding domain, and CW-type Zinc Finger: KK1_045668, KK1_038375, KK1_035295, KK1_032976, KK1_032018, KK1_030965, KK1_028121, KK1_027821, KK1_027205, KK1_027203, KK1_026967, KK1_025464, KK1_001668, KK1_001965, KK1_003479, KK1_004361, KK1_016299, KK1_021751, KK1_021884, KK1_010585, KK1_004938, KK1_005939
Mixed, incl. Plant calmodulin-binding domain, and SCAR/WAVE family: KK1_045668, KK1_038375, KK1_035295, KK1_032976, KK1_030965, KK1_028121, KK1_027205, KK1_027203, KK1_025464, KK1_001668, KK1_001965, KK1_003479, KK1_021751, KK1_021884, KK1_010585, KK1_004938, KK1_005939
Mixed, incl. Plant calmodulin-binding domain, and Nuclear membrane organization: KK1_045668, KK1_038375, KK1_035295, KK1_032976, KK1_027203, KK1_001668, KK1_003479, KK1_021751, KK1_010585, KK1_004938, KK1_005939
Mixed, incl. Nuclear membrane organization, and Negative regulation of DNA endoreduplication: KK1_045668, KK1_038375, KK1_003479, KK1_010585, KK1_004938, KK1_005939
Mixed, incl. SCAR/WAVE family, and Calmodulin binding protein PICBP-like: KK1_035295, KK1_032976, KK1_027203, KK1_001668, KK1_021751
Mixed, incl. Calmodulin binding protein PICBP-like, and CW-type Zinc Finger: KK1_028121, KK1_027205, KK1_025464, KK1_001965, KK1_021884
Mixed, incl. Plant protein of unknown function, and Regulation of nucleus size: KK1_047287, KK1_046139, KK1_044591, KK1_043780, KK1_043598, KK1_043213, KK1_043081, KK1_042659, KK1_040328, KK1_038907, KK1_038497, KK1_037334, KK1_035348, KK1_032594, KK1_031462, KK1_031487, KK1_030363, KK1_025564, KK1_025425, KK1_025225, KK1_024404, KK1_000492, KK1_001561, KK1_002394, KK1_002602, KK1_003468, KK1_004142, KK1_014733, KK1_015181, KK1_015399, KK1_015575, KK1_015949, KK1_018086, KK1_018089, KK1_011790, KK1_021641, KK1_008365, KK1_008628, KK1_009345, KK1_009391, KK1_005157, KK1_006781, KK1_006840, KK1_007754, KK1_007837, KK1_019921, KK1_020357, KK1_020640, KK1_021172, KK1_021171
Mixed, incl. Plant protein of unknown function, and Regulation of nucleus size: KK1_043780, KK1_043598, KK1_043213, KK1_043081, KK1_042659, KK1_040328, KK1_038497, KK1_037334, KK1_035348, KK1_031462, KK1_031487, KK1_030363, KK1_025564, KK1_025425, KK1_002394, KK1_003468, KK1_004142, KK1_015399, KK1_015575, KK1_015949, KK1_021641, KK1_008365, KK1_008628, KK1_009345, KK1_009391, KK1_005157, KK1_006781, KK1_006840, KK1_007754, KK1_007837, KK1_019921, KK1_020357, KK1_020640, KK1_021172, KK1_021171
